AMP biosynthesis via salvage pathway in Pseudomonas wadenswilerensis

Class: Purine metabolism. Proteins placed by automatic annotation (unreviewed entries).

Sub-pathway: AMP from ADP
Step 1 of 1: adenylate kinase (EC 2.7.4.3). Genes: adk (CCOS864_04397, A0A380T3W9)
  AMP + ATP = 2 ADP [RHEA:12973]

Sub-pathway: AMP from adenine
Step 1 of 1: adenine phosphoribosyltransferase (EC 2.4.2.7). Genes: apt (CCOS864_03873, A0A380T2C7)
  AMP + diphosphate = 5-phospho-alpha-D-ribose 1-diphosphate + adenine [RHEA:16609]
